Organism: Aestuariirhabdus litorea. Proteins placed by automatic annotation (unreviewed entries).

Sub-pathway: acetyl-CoA from acetate
Step 1 of 2: acetate kinase (EC 2.7.2.1). Genes: ackA (D0544_10075, A0A3P3VST3)
  acetate + ATP = acetyl phosphate + ADP [RHEA:11352]
Step 2 of 2: phosphate acetyltransferase (EC 2.3.1.8). Genes: D0544_10080 (A0A3P3VTS9)
  acetyl-CoA + phosphate = acetyl phosphate + CoA [RHEA:19521]

Pathway: acetyl-CoA biosynthesis (metabolic intermediate biosynthesis) in Aestuariirhabdus litorea.
